Organism: Mus musculus (translated from human by orthology)
Evidence: text mining, prediction, high-throughput screens or automatic expansion of pathway diagrams; not curated as such by hand

Text-mined or predicted regulation:
Rac2 acts on [this gene product] [Sparser; PMID 21177870]
Gli2 (Transcription activator GLI2) represses transcription of [this gene product] [TFactS, DoRothEA confidence D; PMID 14691458]
Transcription factors without a cited paper, each regulates transcription of [this gene product]: Bach1 [ARACNe-GTEx, ReMap, DoRothEA confidence C]; Bach2, Creb3l1, Etv4, Nr5a2, Rbpj, Sox9, Srebf1, Znf318 [ReMap, DoRothEA confidence D]; Cebpa, Ctcf, E2f4, Egr1, Ets1, Fos, Foxa1, Gata2, Gata3, Hnf4a, Mitf, Runx1, Stat1, Tfap2c, Tp53 [PAZAR, DoRothEA confidence D]; E2f1 [ENCODE-proximal, RegNetwork, TRED, DoRothEA confidence D]
Phosphorylation at Ser189 by Mapkapk5 [REACH; PMID 28252035]; Gm42878 [REACH; PMID 28252035]; Rac2 [Sparser; PMID 21177870]; Pak3 [Reactome]; Xpo1 [Reactome]

Target: Mapk6
Identifier: Q61532
Protein name: Mitogen-activated protein kinase 6